Glycine, serine and threonine metabolism - Flavivirga abyssicola
KEGG pathway fay00260
Organism: Flavivirga abyssicola (Prokaryotes > Bacteria > Bacteroidota > Flavivirga)
Derived from the reference map by orthology, which does not show that the pathway is active here.
Class: Metabolism > Amino acid metabolism

## Threonine biosynthesis, aspartate => homoserine => threonine (module M00018, complete in this genome)
1. L-Aspartate => 4-Phospho-L-aspartate. ATP + L-Aspartate <=> ADP + 4-Phospho-L-aspartate (R00480, EC 2.7.2.4). Catalysed by aspartate kinase: Q4Q34_05620, Q4Q34_08825; bifunctional aspartokinase / homoserine dehydrogenase 1: thrA (Q4Q34_10110), thrA (Q4Q34_16740).
2. 4-Phospho-L-aspartate => L-Aspartate 4-semialdehyde. L-Aspartate 4-semialdehyde + Orthophosphate + NADP+ <=> 4-Phospho-L-aspartate + NADPH + H+ (R02291, EC 1.2.1.11). Catalysed by aspartate-semialdehyde dehydrogenase: Q4Q34_04870.
3. L-Aspartate 4-semialdehyde <=> L-Homoserine. L-Homoserine + NAD+ <=> L-Aspartate 4-semialdehyde + NADH + H+ (R01773, EC 1.1.1.3). Catalysed by bifunctional aspartokinase / homoserine dehydrogenase 1: thrA. Alternatively: L-Homoserine + NADP+ <=> L-Aspartate 4-semialdehyde + NADPH + H+ (R01775, EC 1.1.1.3). Catalysed by bifunctional aspartokinase / homoserine dehydrogenase 1: thrA.
4. L-Homoserine => O-Phospho-L-homoserine. ATP + L-Homoserine <=> ADP + O-Phospho-L-homoserine (R01771, EC 2.7.1.39). Catalysed by homoserine kinase: Q4Q34_16735.
5. O-Phospho-L-homoserine => L-Threonine. O-Phospho-L-homoserine + H2O <=> L-Threonine + Orthophosphate (R01466, EC 4.2.3.1). Catalysed by threonine synthase: thrC (Q4Q34_16725).

## Serine biosynthesis, glycerate-3P => serine (module M00020, complete in this genome)
1. 3-Phospho-D-glycerate <=> 3-Phosphonooxypyruvate. 3-Phospho-D-glycerate + NAD+ <=> 3-Phosphonooxypyruvate + NADH + H+ (R01513, EC 1.1.1.95). Catalysed by D-3-phosphoglycerate dehydrogenase / 2-oxoglutarate reductase: Q4Q34_08750, Q4Q34_19360.
2. 3-Phosphonooxypyruvate <=> O-Phospho-L-serine. O-Phospho-L-serine + 2-Oxoglutarate <=> 3-Phosphonooxypyruvate + L-Glutamate (R04173, EC 2.6.1.52). Catalysed by phosphoserine aminotransferase: serC (Q4Q34_19355).
3. O-Phospho-L-serine => L-Serine. O-Phospho-L-serine + H2O <=> L-Serine + Orthophosphate (R00582, EC 3.1.3.3). Catalysed by phosphoserine phosphatase: serB (Q4Q34_18115).

## Glycine cleavage system (module M00621, complete in this genome)
1. Glycine + Lipoylprotein <=> [Protein]-S8-aminomethyldihydrolipoyllysine + CO2 (R03425, EC 1.4.4.2). Catalysed by glycine cleavage system P protein (glycine dehydrogenase): gcvP (Q4Q34_11240).
2. [Protein]-S8-aminomethyldihydrolipoyllysine + Tetrahydrofolate <=> Dihydrolipoylprotein + 5,10-Methylenetetrahydrofolate + Ammonia (R04125, EC 2.1.2.10). Catalysed by glycine cleavage system T protein (aminomethyltransferase): gcvT (Q4Q34_16665).
3. Dihydrolipoylprotein => Lipoylprotein. Dihydrolipoylprotein + NAD+ <=> Lipoylprotein + NADH + H+ (R03815, EC 1.8.1.4). Catalysed by dihydrolipoyl dehydrogenase: lpdA (Q4Q34_15060), lpdA (Q4Q34_19000).
4. From the substrate of step 2: Glycine + Tetrahydrofolate => Ammonia + 5,10-Methylenetetrahydrofolate. Glycine + Tetrahydrofolate + NAD+ <=> 5,10-Methylenetetrahydrofolate + Ammonia + CO2 + NADH + H+ (R01221, EC 1.4.1.27). Catalysed by glycine cleavage system P protein (glycine dehydrogenase): gcvP; dihydrolipoyl dehydrogenase: lpdA; glycine cleavage system T protein (aminomethyltransferase): gcvT; glycine cleavage system H protein: gcvH (Q4Q34_09685).

## Further reactions
Glycine <=> L-Serine. 5,10-Methylenetetrahydrofolate + Glycine + H2O <=> Tetrahydrofolate + L-Serine (R00945, EC 2.1.2.1). Catalysed by glycine hydroxymethyltransferase: glyA (Q4Q34_18385).
L-Serine => Pyruvate. L-Serine <=> Pyruvate + Ammonia (R00220, EC 4.3.1.17, 4.3.1.19). Catalysed by L-serine dehydratase: Q4Q34_15900; threonine dehydratase: ilvA (Q4Q34_04735).
L-Serine + L-Homocysteine => L-Cystathionine. L-Serine + L-Homocysteine <=> L-Cystathionine + H2O (R01290, EC 4.2.1.22). Catalysed by cystathionine beta-synthase: Q4Q34_12595, Q4Q34_17660.
L-Threonine <=> Glycine. L-Threonine <=> Glycine + Acetaldehyde (R00751, EC 4.1.2.48). Catalysed by threonine aldolase: Q4Q34_17675.
Glycine <=> L-2-Amino-3-oxobutanoic acid. Acetyl-CoA + Glycine <=> CoA + L-2-Amino-3-oxobutanoic acid (R00371, EC 2.3.1.29). Catalysed by glycine C-acetyltransferase: Q4Q34_17655, kbl (Q4Q34_18900).
Glycine <=> L-Allothreonine. L-Allothreonine <=> Glycine + Acetaldehyde (R06171, EC 4.1.2.48). Catalysed by threonine aldolase: Q4Q34_17675.
L-Allothreonine => L-2-Amino-3-oxobutanoic acid. L-Allothreonine + NADP+ <=> L-2-Amino-3-oxobutanoic acid + NADPH + H+ (R10851, EC 1.1.1.381). Catalysed by 3-hydroxy acid dehydrogenase / malonic semialdehyde reductase: Q4Q34_08365.
L-Threonine => 2-Oxobutanoate. L-Threonine <=> 2-Oxobutanoate + Ammonia (R00996, EC 4.3.1.19). Catalysed by threonine dehydratase: ilvA.
L-Serine => L-Cysteine. L-Serine + Hydrogen sulfide <=> L-Cysteine + H2O (R00891, EC 4.2.1.22). Catalysed by cystathionine beta-synthase: Q4Q34_12595, Q4Q34_17660.
L-Serine => Phosphatidylserine. CDP-diacylglycerol + L-Serine <=> CMP + Phosphatidylserine (R01800, EC 2.7.8.8). Catalysed by CDP-diacylglycerol---serine O-phosphatidyltransferase: Q4Q34_01010.
L-Serine => L-Tryptophan. L-Serine + Indoleglycerol phosphate <=> L-Tryptophan + D-Glyceraldehyde 3-phosphate + H2O (R02722, EC 4.2.1.20). Catalysed by tryptophan synthase alpha chain: trpA (Q4Q34_11945); tryptophan synthase beta chain: trpB (Q4Q34_11950).
2-Phospho-D-glycerate <=> 3-Phospho-D-glycerate (R01518, EC 5.4.2.12). Catalysed by 2,3-bisphosphoglycerate-independent phosphoglycerate mutase: gpmI (Q4Q34_02655).

## Modules complete in this genome
Serine biosynthesis, glycerate-3P => serine (M00020)
Threonine biosynthesis, aspartate => homoserine => threonine (M00018)
Glycine cleavage system (M00621)
